Organism: [Clostridium] clostridioforme 90A6. Proteins placed by automatic annotation (unreviewed entries).

Sub-pathway: prephenate from chorismate
Step 1 of 1: chorismate mutase (EC 5.4.99.5); prephenate dehydratase (EC 4.2.1.51). Genes: HMPREF1083_02739 (R0BI88)
  chorismate = prephenate [RHEA:13897]
  prephenate + H(+) = 3-phenylpyruvate + CO2 + H2O [RHEA:21648]

Pathway: prephenate biosynthesis (metabolic intermediate biosynthesis) in [Clostridium] clostridioforme 90A6.
